Pathway: Integrated stress response (ISR) signaling pathway - Sardina pilchardus (sardine)
KEGG pathway spil04156
Organism: Sardina pilchardus (sardine) (Eukaryotes > Animals > Fishes > other Teleostei)
Genes are placed on KEGG's reference pathway by orthology. The organism may not use every step.
Class: Cellular Processes > Cell growth and death

Genes
* eif2s1b (134098397): translation initiation factor 2 subunit 1 [K03237]
* eif2b1 (134060170): translation initiation factor eIF-2B subunit alpha [K03239]
* eif2b5 (134062491): translation initiation factor eIF-2B subunit epsilon [K03240]
* eif2b3 (134070987): translation initiation factor eIF-2B subunit gamma [K03241]
* eif2s3 (134065978): translation initiation factor 2 subunit 3 [K03242]
* eif2b4 (134097666): translation initiation factor eIF-2B subunit delta [K03680]
* eif2b2 (134097688): translation initiation factor eIF-2B subunit beta [K03754]
* hspa9 (134068930): (RefSeq) stress-70 protein, mitochondrial [K04043]
* 134070835: 60 kDa heat shock protein, mitochondrial [K04077; EC 5.6.1.7]
* hspd1 (134078397): (RefSeq) 60 kDa heat shock protein, mitochondrial [K04077; EC 5.6.1.7]
* 134097479: molecular chaperone HtpG [K04079]
* hsp90ab1 (134098090): molecular chaperone HtpG [K04079]
* 134098554: molecular chaperone HtpG [K04079]
* hsp90aa1.2 (134098557): molecular chaperone HtpG [K04079]
* atf4b (134076490): cyclic AMP-dependent transcription factor ATF-4 [K04374]
* atf4a (134093788): cyclic AMP-dependent transcription factor ATF-4 [K04374]
* ddit3 (134092771): DNA damage-inducible transcript 3 [K04452]
* hdr (134088942): (RefSeq) hematopoietic death receptor isoform X1 [K04722]
* 134059396: serine/threonine-protein phosphatase PP1-beta catalytic subunit [K06269; EC 3.1.3.16]
* 134069650: serine/threonine-protein phosphatase alpha-2 isoform-like [K06269; EC 3.1.3.16]
* ppp1caa (134076621): (RefSeq) protein phosphatase 1, catalytic subunit, alpha isozyme a [K06269; EC 3.1.3.16]
* 134098099: serine/threonine-protein phosphatase PP1-beta catalytic subunit-like [K06269; EC 3.1.3.16]
* ppp1cc (134101521): (RefSeq) serine/threonine-protein phosphatase PP1-gamma catalytic subunit A [K06269; EC 3.1.3.16]
* mtor (134087881): (RefSeq) serine/threonine-protein kinase mTOR isoform X1 [K07203; EC 2.7.11.1]
* rptor (134092553): regulatory associated protein of mTOR [K07204]
* mlst8 (134069886): target of rapamycin complex subunit LST8 [K08266]
* ddit4 (134070715): DNA-damage-inducible transcript 4 [K08270]
* 134059692: GABA(A) receptor-associated protein [K08341]
* 134080608: GABA(A) receptor-associated protein [K08341]
* zgc:92606 (134083224): GABA(A) receptor-associated protein [K08341]
* gabarapl2 (134094331): GABA(A) receptor-associated protein [K08341]
* 134095689: GABA(A) receptor-associated protein [K08341]
* lonp1 (134102491): ATP-dependent Lon protease [K08675; EC 3.4.21.53]
* eif2ak3 (134067085): (RefSeq) eukaryotic translation initiation factor 2-alpha kinase 3 isoform X1 [K08860; EC 2.7.11.1]
* 134101516: endoplasmic reticulum chaperone BiP-like [K09490; EC 5.6.1.10]
* pmaip1 (134100977): phorbol-12-myristate-13-acetate-induced protein 1 [K10131]
* telo2 (134070188): telomere length regulation protein [K11137]
* akt1s1 (134076613): proline-rich AKT1 substrate 1 [K16184]
* eif2ak1 (134069864): (RefSeq) eukaryotic translation initiation factor 2-alpha kinase 1 isoform X1 [K16194; EC 2.7.11.1]
* 134063467: interferon-induced, double-stranded RNA-activated protein kinase-like isoform X1 [K16195; EC 2.7.11.1]
* eif2ak4 (134067272): (RefSeq) eIF-2-alpha kinase GCN2 [K16196; EC 2.7.11.1]
* ppp1r15b (134093050): protein phosphatase 1 regulatory subunit 15B [K17558]
* ppp1r15b (134093833): protein phosphatase 1 regulatory subunit 15B [K17558]
* trib3 (134092861): (RefSeq) tribbles homolog 3 [K19518]
* grb10a (134072495): growth factor receptor-bound protein 10 [K20064]
* deptor (134076447): DEP domain-containing mTOR-interacting protein [K20402]
* si:dkeyp-97e7.9 (134092893): DEP domain-containing mTOR-interacting protein [K20402]
* tti1 (134087499): TELO2-interacting protein 1 [K20403]
* fgf21 (134075872): fibroblast growth factor 21 [K22429]
* chchd2 (134099918): coiled-coil-helix-coiled-coil-helix domain-containing protein 2 [K22758]
* chchd10 (134071068): coiled-coil-helix-coiled-coil-helix domain-containing protein 10 [K22759]
* oma1 (134102289): metalloendopeptidase OMA1, mitochondrial [K23010; EC 3.4.24.-]
